Dimethylallyl diphosphate biosynthesis in Symbiodinium pilosum

Class: Isoprenoid biosynthesis. Proteins placed by automatic annotation (unreviewed entries).

Other members. Genes: ERG9 (SPIL2461_LOCUS3546, A0A812KKV4)
